Pathway: Other glycan degradation - Lucilia cuprina (Australian sheep blowfly)
KEGG pathway lcq00511
Organism: Lucilia cuprina (Australian sheep blowfly) (Eukaryotes > Animals > Insects > Diptera)
Derived from the reference map by orthology, which does not show that the pathway is active here.
Only part of this genome's gene assignments is listed here.
Class: Metabolism > Glycan biosynthesis and metabolism

## Genes
  alpha-Man-IIb (111685300): alpha-mannosidase 2 [K01191; EC 3.2.1.24]
  beta-Man (111675856): beta-mannosidase [K01192; EC 3.2.1.25]
  111675857: beta-mannosidase-like [K01192; EC 3.2.1.25]
  111690973: lysosomal acid glucosylceramidase-like [K01201; EC 3.2.1.45]
  111690987: lysosomal acid glucosylceramidase [K01201; EC 3.2.1.45]
  111679557: putative alpha-L-fucosidase [K01206; EC 3.2.1.51]
  111679558: putative alpha-L-fucosidase [K01206; EC 3.2.1.51]
  ENGase (111684498): cytosolic endo-beta-N-acetylglucosaminidase [K01227; EC 3.2.1.96]
  111678289: putative N(4)-(beta-N-acetylglucosaminyl)-L-asparaginase GG24090 [K01444; EC 3.5.1.26]
  111675028: beta-galactosidase-like [K12309; EC 3.2.1.23]
  111675032: beta-galactosidase [K12309; EC 3.2.1.23]
  111675449: beta-galactosidase [K12309; EC 3.2.1.23]
  LManII (111681970): lysosomal alpha-mannosidase [K12311; EC 3.2.1.24]
  111681971: lysosomal alpha-mannosidase [K12311; EC 3.2.1.24]
  Hexo2 (111674777): chitooligosaccharidolytic beta-N-acetylglucosaminidase [K12373; EC 3.2.1.52]
  Hexo1 (111675132): chitooligosaccharidolytic beta-N-acetylglucosaminidase [K12373; EC 3.2.1.52]
  111683844: LOW QUALITY PROTEIN: beta-hexosaminidase subunit beta-like [K12373; EC 3.2.1.52]
  111678241: hexosaminidase D isoform X1 [K14459; EC 3.2.1.52]
  111677676: non-lysosomal glucosylceramidase [K17108; EC 3.2.1.45]
  111684825: probable beta-hexosaminidase fdl [K20730; EC 3.2.1.52]
